A KEGG organism pathway
Organism: Azospirillum humicireducens (Prokaryotes > Bacteria > Alphaproteobacteria > Azospirillum)
Projected from a reference pathway through KEGG orthologs, so not all of it need apply to this organism.

## Reaction sequence 1
1. Acetyl-CoA <=> Acetyl phosphate. Acetyl-CoA + Orthophosphate <=> CoA + Acetyl phosphate (R00230, EC 2.3.1.8). Catalysed by phosphate acetyltransferase: A6A40_02530.
2. Acetyl phosphate <=> Acetate. ATP + Acetate <=> ADP + Acetyl phosphate (R00315, EC 2.7.2.1). Catalysed by acetate kinase: A6A40_02535.

## Further reactions
* L-Glutamate => 2-Oxoglutarate. L-Glutamate + NAD+ + H2O <=> 2-Oxoglutarate + Ammonia + NADH + H+ (R00243, EC 1.4.1.2). Catalysed by glutamate dehydrogenase: A6A40_19635.
* Taurine => 5-L-Glutamyl-taurine. (5-L-Glutamyl)-peptide + Taurine <=> Peptide + 5-L-Glutamyl-taurine (R01687, EC 2.3.2.2). Catalysed by gamma-glutamyltranspeptidase / glutathione hydrolase: A6A40_09695, ggt (A6A40_27435).
* Taurine => Aminoacetaldehyde + Sulfite. Taurine + 2-Oxoglutarate + Oxygen <=> Sulfite + Aminoacetaldehyde + Succinate + CO2 (R05320, EC 1.14.11.17). Catalysed by taurine dioxygenase: A6A40_18690.
* L-Alanine <=> Pyruvate. L-Alanine + NAD+ + H2O <=> Pyruvate + Ammonia + NADH + H+ (R00396, EC 1.4.1.1). Catalysed by alanine dehydrogenase: ald (A6A40_26415).

The pathway described above: Taurine and hypotaurine metabolism - Azospirillum humicireducens
KEGG pathway ahu00430
Class: Metabolism > Metabolism of other amino acids

## Modules complete in this genome
* Phosphate acetyltransferase-acetate kinase pathway, acetyl-CoA => acetate (M00579)
